ZSCAN26: predicted functional interactions
Reactome functional interaction network. Organism: Homo sapiens.

- ZSCAN26 has a predicted functional interaction (classifier score) with BHLHE40 (0.90), BHLHE41 (0.90), ELF1 (0.90), GLIS1 (0.89), GLIS3 (0.89), HIVEP2 (0.89), HMGN5 (0.88), HOXB6 (0.90), KLF7 (0.89), MTF1 (0.89), OVOL3 (0.89), PEG3 (0.89), SALL2 (0.89), SCRT1 (0.89), SLC2A4RG (0.90), SNAI3 (0.89), SP110 (0.91), ZBTB48 (0.88), ZFHX3 (0.89), ZFP14 (0.89), ZFP2 (0.91), ZFP3 (0.91), ZFP69B (0.89), ZHX1 (0.88), ZIM3 (0.89), ZKSCAN1 (0.88), ZKSCAN4 (0.92), ZKSCAN7 (0.90), ZKSCAN8 (0.97), ZNF165 (0.89), ZNF169 (0.90), ZNF175 (0.88), ZNF18 (0.90), ZNF180 (0.88), ZNF182 (0.90), ZNF184 (0.92), ZNF19 (0.88), ZNF202 (0.94), ZNF213 (0.89), ZNF226 (0.88), ZNF227 (0.88), ZNF23 (0.89), ZNF232 (0.89), ZNF239 (0.89), ZNF263 (0.89), ZNF266 (0.92), ZNF287 (0.91), ZNF30 (0.90), ZNF302 (0.90), ZNF311 (0.90), ZNF322 (0.93), ZNF33B (0.88), ZNF383 (0.92), ZNF391 (0.88), ZNF394 (0.89), ZNF396 (0.89), ZNF397 (0.88), ZNF415 (0.88), ZNF420 (0.89), ZNF431 (0.89), ZNF436 (0.89), ZNF445 (0.88), ZNF449 (0.89), ZNF467 (0.89), ZNF471 (0.89), ZNF486 (0.88), ZNF490 (0.90), ZNF500 (0.88), ZNF501 (0.88), ZNF534 (0.89), ZNF546 (0.90), ZNF554 (0.88), ZNF571 (0.91), ZNF577 (0.88), ZNF585B (0.89), ZNF599 (0.88), ZNF605 (0.89), ZNF606 (0.88), ZNF615 (0.89), ZNF621 (0.89), ZNF623 (0.89), ZNF628 (0.89), ZNF746 (0.89), ZNF76 (0.89), ZNF780B (0.89), ZNF83 (0.89), ZNF835 (0.90), ZNF84 (0.89), ZNF875 (0.89), ZNF879 (0.89), ZSCAN16 (0.89), ZSCAN2 (0.89), ZSCAN22 (0.91), ZSCAN23 (0.89), ZSCAN25 (0.89), ZSCAN30 (0.91), ZSCAN31 (0.89), ZSCAN32 (0.89), ZSCAN4 (0.91), ZSCAN9 (0.90).